Organism: Circaetus pectoralis. Proteins placed by automatic annotation (unreviewed entries).

Sub-pathway: S-adenosyl-L-methionine from L-methionine
Step 1 of 1: methionine adenosyltransferase (EC 2.5.1.6). Genes: Mat1a (CIRPEC_R04320, A0A7L4A022), Mat2a_0 (CIRPEC_R05248, A0A7L4A1D3), Mat2a_1 (CIRPEC_R04378, A0A7L4AMC5)
  L-methionine + ATP + H2O = S-adenosyl-L-methionine + phosphate + diphosphate [RHEA:21080]

Not placed at a step:
Other members. Genes: Mat2b (CIRPEC_R12537, A0A7L3ZRS3)

Pathway: S-adenosyl-L-methionine biosynthesis (amino-acid biosynthesis) in Circaetus pectoralis.
